Burkholderia sp. Ed8
====================

Carbohydrate-active enzymes of this genome, by CAZy family (locus or protein name [GenBank protein]).
Taxonomy ID: 3112957
Lineage: cellular organisms; Bacteria; Pseudomonadati; Pseudomonadota; Betaproteobacteria; Burkholderiales; Burkholderiaceae; Burkholderia; unclassified Burkholderia
Glycoside Hydrolases (GH) in 52 proteins; GlycosylTransferases (GT) in 94 proteins; Polysaccharide Lyases (PL) in 2 proteins; Carbohydrate Esterases (CE) in 6 proteins; Carbohydrate-Binding Modules (CBM) in 14 proteins

GH2
  VXM69_07585 [XCY12344.1]
GH3
  VXM69_15105 [XCY16783.1]
  VXM69_24930 (NagZ) [XCY15338.1]
  VXM69_07515 [XCY12331.1]
GH8
  VXM69_26605 (BcsZ) [XCY15648.1]
GH13
  VXM69_35485 (TreY) [XCY19489.1]
  VXM69_35510 (TreS) [XCY19694.1]
GH15
  VXM69_14320 [XCY16636.1]
GH18+CBM5+CBM5
  VXM69_28075 [XCY15920.1]
GH19
  VXM69_25690 [XCY15478.1]
GH20
  VXM69_17265 [XCY17196.1]
GH23
  VXM69_13360 [XCY13430.1]
  VXM69_23800 [XCY15127.1]
  VXM69_32635 [XCY18423.1]
  VXM69_18295 [XCY17393.1]
  VXM69_13185 [XCY13398.1]
GH23+CBM50+CBM50
  VXM69_26010 [XCY15538.1]
GH27+CBM35+CBM35
  VXM69_35600 [XCY19509.1]
GH31
  VXM69_07320 [XCY12296.1]
GH32
  VXM69_07920 [XCY12408.1]
GH37
  VXM69_11665 (TreA) [XCY13108.1]
GH42
  VXM69_01740 [XCY13826.1]
GH68
  VXM69_07925 [XCY12409.1]
GH73
  VXM69_18205 (FlgJ) [XCY17375.1]
GH77
  VXM69_35490 (MalQ) [XCY19490.1]
GH87
  VXM69_07560 [XCY12340.1]
  VXM69_12395 [XCY13248.1]
GH92
  VXM69_03090 [XCY14078.1]
  VXM69_37610 [XCY19714.1]
  VXM69_03095 [XCY14079.1]
GH102
  VXM69_21725 [XCY18030.1]
GH103
  VXM69_24495 (MltB) [XCY15253.1]
GH104
  VXM69_29430 [XCY16172.1]
GH163
  VXM69_38945 [XCY19220.1]
GH166
  VXM69_10220 [XCY12838.1]
GH166+CE21
  VXM69_10255 [XCY14908.1]
GH176
  VXM69_12000 [XCY13172.1]
GHnc
  VXM69_11555 [XCY13086.1]
  VXM69_32845 [XCY18688.1]
  VXM69_02790 [XCY14021.1]
  VXM69_19465 [XCY17614.1]
  VXM69_08970 [XCY12606.1]
  VXM69_26460 [XCY15621.1]
  VXM69_14685 [XCY16704.1]
  VXM69_32855 [XCY18690.1]
  VXM69_29355 (MltG) [XCY16158.1]
GHnc+GH13
  VXM69_35515 [XCY19494.1]
GT1
  VXM69_32195 [XCY18357.1]
  VXM69_05060 [XCY14447.1]
  VXM69_12920 [XCY13350.1]
  VXM69_28685 [XCY16032.1]
GT2
  VXM69_07015 (PgaC) [XCY14818.1]
  VXM69_35290 [XCY19450.1]
  VXM69_05555 [XCY14542.1]
  VXM69_14250 [XCY16623.1]
  VXM69_23365 [XCY15044.1]
  VXM69_01425 [XCY13766.1]
  VXM69_38930 [XCY19217.1]
  VXM69_14245 [XCY16622.1]
  VXM69_32205 [XCY18359.1]
  VXM69_36320 [XCY19638.1]
  VXM69_26630 (BcsA) [XCY15653.1]
  VXM69_23555 [XCY15080.1]
  VXM69_38940 [XCY19219.1]
  VXM69_36725 [XCY18829.1]
  VXM69_12910 [XCY13348.1]
  VXM69_35265 [XCY19445.1]
  VXM69_07520 [XCY12332.1]
  VXM69_29180 [XCY16126.1]
  VXM69_16940 [XCY17133.1]
  VXM69_26350 [XCY15601.1]
GT4
  VXM69_20280 [XCY17770.1]
  VXM69_23490 [XCY15068.1]
  VXM69_14060 [XCY16588.1]
  VXM69_02335 [XCY14837.1]
  VXM69_23500 [XCY15070.1]
  VXM69_23505 [XCY15071.1]
  VXM69_23550 [XCY15079.1]
  VXM69_05575 [XCY14546.1]
  VXM69_07625 [XCY14884.1]
  VXM69_32390 [XCY18569.1]
  VXM69_22905 [XCY14963.1]
  VXM69_07575 [XCY12342.1]
  VXM69_35310 [XCY19454.1]
  VXM69_22920 [XCY14966.1]
  VXM69_02810 [XCY14025.1]
  VXM69_25050 [XCY15358.1]
  VXM69_38950 [XCY19221.1]
  VXM69_05570 [XCY14545.1]
  VXM69_35275 [XCY19447.1]
  VXM69_29315 [XCY16150.1]
  VXM69_10230 (PelF) [XCY12840.1]
  VXM69_23480 [XCY15066.1]
  VXM69_23470 [XCY18287.1]
  VXM69_23495 [XCY15069.1]
  VXM69_38665 [XCY19172.1]
  VXM69_10885 [XCY12959.1]
  VXM69_22895 (fragment) [XCY14961.1]
  VXM69_23475 [XCY15065.1]
  VXM69_23515 [XCY15073.1]
  VXM69_38935 [XCY19218.1]
GT4+GT4
  VXM69_06355 [XCY14694.1]
GT9
  VXM69_35255 [XCY19443.1]
  VXM69_14260 [XCY16625.1]
  VXM69_23990 (WaaC) [XCY15163.1]
  VXM69_35270 [XCY19446.1]
  VXM69_16195 (WaaF) [XCY16992.1]
  VXM69_14265 [XCY18227.1]
  VXM69_23570 (WaaC) [XCY15083.1]
GT19
  VXM69_30285 (LpxB) [XCY16322.1]
GT20
  VXM69_14735 (OtsA) [XCY16713.1]
  VXM69_25040 (OtsA) [XCY15356.1]
  VXM69_08990 (OtsA) [XCY12610.1]
GT21
  VXM69_13265 (HpnI) [XCY13412.1]
  VXM69_25095 (HpnI) [XCY15367.1]
GT28
  VXM69_21850 (MurG) [XCY18050.1]
GT30
  VXM69_23580 (WaaA) [XCY15085.1]
GT41
  VXM69_20215 [XCY17757.1]
  VXM69_20220 [XCY17758.1]
  VXM69_20200 [XCY17754.1]
  VXM69_20225 [XCY17759.1]
GT51
  VXM69_00575 [XCY13611.1]
  VXM69_13590 [XCY13473.1]
  VXM69_22115 (MtgA) [XCY18100.1]
  VXM69_09735 (PbpC) [XCY12749.1]
  VXM69_13125 (PbpC) [XCY13386.1]
  VXM69_08390 [XCY12498.1]
  VXM69_21000 [XCY17898.1]
  VXM69_29990 [XCY16265.1]
GT83
  VXM69_29165 [XCY16123.1]
GT102
  VXM69_02840 [XCY14031.1]
GT104
  VXM69_24945 (EarP) [XCY15341.1]
GT107+GT107
  VXM69_22890 (fragment) [XCY18278.1]
GT119
  VXM69_21845 (FtsW) [XCY18049.1]
  VXM69_18695 (RodA) [XCY17473.1]
GT121
  VXM69_14255 [XCY16624.1]
GTnc
  VXM69_38650 [XCY19169.1]
  VXM69_05560 [XCY14543.1]
  VXM69_02855 [XCY14033.1]
  VXM69_38660 [XCY19171.1]
  VXM69_20170 [XCY17748.1]
PL5
  VXM69_37150 [XCY18902.1]
PL7
  VXM69_05005 [XCY14436.1]
CE4
  VXM69_30085 (PuuE) [XCY16283.1]
CE4+GH153
  VXM69_07020 (PgaB) [XCY14819.1]
CE9
  VXM69_17285 (NagA) [XCY17199.1]
CE11
  VXM69_21885 (LpxC) [XCY18056.1]
  VXM69_22960 [XCY14972.1]
CBM32
  VXM69_12880 [XCY13342.1]
CBM48+GH13
  VXM69_35500 (GlgX) [XCY19492.1]
  VXM69_35495 (TreZ) [XCY19491.1]
  VXM69_35505 (GlgB) [XCY19493.1]
CBM50
  VXM69_26255 [XCY15584.1]
  VXM69_28980 [XCY16087.1]
  VXM69_06005 [XCY14628.1]
  VXM69_09995 [XCY12800.1]
  VXM69_29290 (LysM) [XCY16145.1]
  VXM69_09585 [XCY12719.1]
  VXM69_26885 [XCY15701.1]